MapMan bin: Phytohormone action > salicylic acid > perception and signal transduction
Species: Tarenaya hassleriana
Database: MapMan bin assignment (PLAZA 5.0)
Identifier: 11.8.2
Parent bin: Phytohormone action > salicylic acid
Child terms with annotated genes: Phytohormone action > salicylic acid > perception and signal transduction > receptor protein (NPR3/4) (2); Phytohormone action > salicylic acid > perception and signal transduction > receptor protein (NPR1) (1)

Phytohormone action > salicylic acid > perception and signal transduction > receptor protein (NPR3/4) (2):
THA.LOC104811424, THA.LOC104812903

Phytohormone action > salicylic acid > perception and signal transduction > receptor protein (NPR1) (1):
- THA.LOC104817761
